Butanoate metabolism in Desulfosporosinus lacus DSM 15449
Subsystem of EMBL GEMs Desulfosporosinus lacus DSM 15449, a genome-scale metabolic model of Desulfosporosinus lacus DSM 15449. It holds 5 reactions and 9 genes.
The model file names no subsystems; reactions are grouped by the subsystem or pathway that their identifiers have in BiGG, VMH, KEGG or MetaCyc, so a group may be only a fragment of its pathway.

1. 4-hydroxybutanoyl-CoA dehydratase
   4-Hydroxybutanoyl-CoA → H2O + Vinylacetyl-CoA  (cytosol)
   Genes: WP_073029970.1

2. R R  butanediol dehydrogenase, EC 1.1.1.4
   NAD+ + R R 2 3 Butanediol ⇌ H+ + NADH + R Acetoin  (cytosol)
   Genes: WP_073032062.1

3. Butyrate kinase, EC 2.7.2.7
   ATP + Butyrate (n-C4:0) → ADP + Butanoyl phosphate  (cytosol)
   Genes: WP_073032623.1 or WP_073033536.1

4. Phosphate butyryltransferase, EC 2.3.1.19
   Butanoyl-CoA + Phosphate ⇌ CoA + Butanoyl phosphate  (cytosol)
   Genes: WP_073032624.1 or WP_073033072.1 or WP_073033538.1

5. HCO3 equilibration reaction, EC 4.2.1.1
   CO2 + H2O ⇌ H+ + Bicarbonate  (cytosol)
   Genes: WP_073027954.1 or WP_073030100.1 (can also be spontaneous)